Coenzymes and prosthetic groups in Marininema mesophilum DSM 45610
Subsystem of EMBL GEMs Marininema mesophilum DSM 45610, a genome-scale metabolic model of Marininema mesophilum DSM 45610. It holds 5 reactions and 5 genes.
The model file names no subsystems; reactions are grouped by the subsystem or pathway that their identifiers have in BiGG, VMH, KEGG or MetaCyc, so a group may be only a fragment of its pathway.

- 5-amino-1-(5-phospho-D-ribosyl)imidazole + H2O => 4-Amino-5-hydroxymethyl-2-methylpyrimidine + Glycolaldehyde + 0.5 O2 + Phosphate in the cytosol. 4 amino 5 hydroxymethyl 2 methylpyrimidine synthetase, encoded by WP_091742239.1.
- Dethiobiotin + 2 Sulfur => Biotin + H+ + Hydrogen sulfide in the cytosol. Biotin synthase (EC 2.8.1.6), encoded by WP_091738888.1.
- 2 S-Adenosyl-L-methionine + Uroporphyrinogen III => 2 S-Adenosyl-L-homocysteine + 2 H+ + Dihydrosirohydrochlorin in the cytosol. Uroporphyrinogen methyltransferase (EC 2.1.1.107), encoded by WP_091735628.1 or WP_091739636.1.
- NAD+ + Dihydrosirohydrochlorin => H+ + NADH + Sirohydrochlorin in the cytosol. Sirohydrochlorin dehydrogenase  NAD (EC 1.3.1.76), encoded by WP_091739634.1.
- Fe2+ + Sirohydrochlorin => 2 H+ + Siroheme in the cytosol. Sirohydrochlorin ferrochetalase (EC 4.99.1.4), no gene assigned.